Gluconeogenesis in Pseudogulbenkiania ferrooxidans 2002

Class: Carbohydrate biosynthesis. Proteins placed by automatic annotation (unreviewed entries).

Member: pyruvate, water dikinase (EC 2.7.9.2). Genes: FuraDRAFT_1308 (B9Z1S3)
  pyruvate + ATP + H2O = phosphoenolpyruvate + AMP + phosphate + 2 H(+) [RHEA:11364]
Member: glucose-6-phosphate isomerase (EC 5.3.1.9). Genes: pgi (FuraDRAFT_0795, B9YZP6), pgi (FuraDRAFT_2631, B9Z5J6), pgi (FuraDRAFT_3200, B9Z764)
  alpha-D-glucose 6-phosphate = beta-D-fructose 6-phosphate [RHEA:11816]
Member: triose-phosphate isomerase (EC 5.3.1.1). Genes: tpiA (FuraDRAFT_1433, B9Z248)
  D-glyceraldehyde 3-phosphate = dihydroxyacetone phosphate [RHEA:18585]
Member: pyruvate carboxylase (EC 6.4.1.1). Genes: FuraDRAFT_0608 (B9Z0I6), FuraDRAFT_0669 (B9Z0P7)
  hydrogencarbonate + pyruvate + ATP = oxaloacetate + ADP + phosphate + H(+) [RHEA:20844]
